MapMan bin: RNA biosynthesis > RNA polymerase II-dependent transcription > transcription co-activation > TFIId complex > component TAF2
Species: Beta vulgaris subsp. vulgaris
Database: MapMan bin assignment (MapMan store resource 534)
Identifier: 15.3.4.2.3
Parent bin: RNA biosynthesis > RNA polymerase II-dependent transcription > transcription co-activation > TFIId complex

Genes assigned to this bin (1):
- bv5_126070_kmxd
